Protein glycosylation in Puccinia coronata f. sp. avenae

Class: Protein modification. Proteins placed by automatic annotation (unreviewed entries).

Member: UDP-N-acetylglucosamine--dolichyl-phosphate N-acetylglucosaminephosphotransferase (EC 2.7.8.15). Genes: PCANC_05036 (A0A2N5T728), PCANC_01234 (A0A2N5W3K2)
  a di-trans,poly-cis-dolichyl phosphate + UDP-N-acetyl-alpha-D-glucosamine = an N-acetyl-alpha-D-glucosaminyl-diphospho-di-trans,poly-cis-dolichol + UMP [RHEA:13289]
Member: alpha-1,6-mannosyl-glycoprotein 6-beta-N-acetylglucosaminyltransferase (EC 2.4.1.155). Genes: PCANC_26747 (A0A2N5TWB3), PCANC_11038 (A0A2N5VN33)
  N(4)-{beta-D-GlcNAc-(1->2)-[beta-D-GlcNAc-(1->4)]-alpha-D-Man-(1->3)-[beta-D-GlcNAc-(1->2)-alpha-D-Man-(1->6)]-beta-D-Man-(1->4)-beta-D-GlcNAc-(1->4)-beta-D-GlcNAc}-L-asparaginyl-[protein] + UDP-N-acetyl-alpha-D-glucosamine = N(4)-{beta-D-GlcNAc-(1->2)-[beta-D-GlcNAc-(1->4)]-alpha-D-Man-(1->3)-[beta-D-GlcNAc-(1->2)-[beta-D-GlcNAc-(1->6)]-alpha-D-Man-(1->6)]-beta-D-Man-(1->4)-beta-D-GlcNAc-(1->4)-beta-D-GlcNAc}-L-asparaginyl-[protein] + UDP + H(+) [RHEA:16921]
Member: dolichyl-phosphate beta-D-mannosyltransferase (EC 2.4.1.83). Genes: PCANC_10384 (A0A2N5S096), PCANC_01461 (A0A2N5W2V0)
  a di-trans,poly-cis-dolichyl phosphate + GDP-alpha-D-mannose = a di-trans,poly-cis-dolichyl beta-D-mannosyl phosphate + GDP [RHEA:21184]
Member: dolichyl-diphosphooligosaccharide--protein glycotransferase (EC 2.4.99.18). Genes: PCANC_04994 (A0A2N5T7L1), PCANC_00287 (A0A2N5W909)
  a di-trans,poly-cis-dolichyl diphosphooligosaccharide + L-asparaginyl-[protein] = N(4)-(oligosaccharide-(1->4)-N-acetyl-beta-D-glucosaminyl-(1->4)-N-acetyl-beta-D-glucosaminyl)-L-asparaginyl-[protein] + a di-trans,poly-cis-dolichyl diphosphate + H(+) [RHEA:22980]
Member: GDP-Man:Man1GlcNAc2-PP-dolichol alpha-1,3-mannosyltransferase (EC 2.4.1.132); GDP-Man:Man2GlcNAc2-PP-dolichol alpha-1,6-mannosyltransferase (EC 2.4.1.257). Genes: PCANC_15821 (A0A2N5UE15)
  a beta-D-Man-(1->4)-beta-D-GlcNAc-(1->4)-alpha-D-GlcNAc-diphospho-di-trans,poly-cis-dolichol + GDP-alpha-D-mannose = an alpha-D-Man-(1->3)-beta-D-Man-(1->4)-beta-D-GlcNAc-(1->4)-alpha-D-GlcNAc-diphospho-di-trans,poly-cis-dolichol + GDP + H(+) [RHEA:29515]
  an alpha-D-Man-(1->3)-beta-D-Man-(1->4)-beta-D-GlcNAc-(1->4)-alpha-D-GlcNAc-diphospho-di-trans,poly-cis-dolichol + GDP-alpha-D-mannose = an alpha-D-Man-(1->3)-[alpha-D-Man-(1->6)]-beta-D-Man-(1->4)-beta-D-GlcNAc-(1->4)-alpha-D-GlcNAc-diphospho-di-trans,poly-cis-dolichol + GDP + H(+) [RHEA:29519]
Member: GDP-Man:Man2GlcNAc2-PP-dolichol alpha-1,6-mannosyltransferase (EC 2.4.1.257); GDP-Man:Man1GlcNAc2-PP-dolichol alpha-1,3-mannosyltransferase (EC 2.4.1.132). Genes: PCANC_15739 (A0A2N5SW71)
  an alpha-D-Man-(1->3)-beta-D-Man-(1->4)-beta-D-GlcNAc-(1->4)-alpha-D-GlcNAc-diphospho-di-trans,poly-cis-dolichol + GDP-alpha-D-mannose = an alpha-D-Man-(1->3)-[alpha-D-Man-(1->6)]-beta-D-Man-(1->4)-beta-D-GlcNAc-(1->4)-alpha-D-GlcNAc-diphospho-di-trans,poly-cis-dolichol + GDP + H(+) [RHEA:29519]
  a beta-D-Man-(1->4)-beta-D-GlcNAc-(1->4)-alpha-D-GlcNAc-diphospho-di-trans,poly-cis-dolichol + GDP-alpha-D-mannose = an alpha-D-Man-(1->3)-beta-D-Man-(1->4)-beta-D-GlcNAc-(1->4)-alpha-D-GlcNAc-diphospho-di-trans,poly-cis-dolichol + GDP + H(+) [RHEA:29515]
Member: GDP-Man:Man3GlcNAc2-PP-dolichol alpha-1,2-mannosyltransferase (EC 2.4.1.131). Genes: PCANC_20839 (A0A2N5S8H8), PCANC_13564 (A0A2N5SEL2)
  an alpha-D-Man-(1->3)-[alpha-D-Man-(1->6)]-beta-D-Man-(1->4)-beta-D-GlcNAc-(1->4)-alpha-D-GlcNAc-diphospho-di-trans,poly-cis-dolichol + 2 GDP-alpha-D-mannose = an alpha-D-Man-(1->2)-alpha-D-Man-(1->2)-alpha-D-Man-(1->3)-[alpha-D-Man-(1->6)]-beta-D-Man-(1->4)-beta-D-GlcNAc-(1->4)-alpha-D-GlcNAc-diphospho-di-trans,poly-cis-dolichol + 2 GDP + 2 H(+) [RHEA:29523]
Member: dolichyl-P-Man:Man5GlcNAc2-PP-dolichol alpha-1,3-mannosyltransferase (EC 2.4.1.258). Genes: PCANC_18102 (A0A2N5SL60), PCANC_04893 (A0A2N5VWE2)
  an alpha-D-Man-(1->2)-alpha-D-Man-(1->2)-alpha-D-Man-(1->3)-[alpha-D-Man-(1->6)]-beta-D-Man-(1->4)-beta-D-GlcNAc-(1->4)-alpha-D-GlcNAc-diphospho-di-trans,poly-cis-dolichol + a di-trans,poly-cis-dolichyl beta-D-mannosyl phosphate = an alpha-D-Man-(1->2)-alpha-D-Man-(1->2)-alpha-D-Man-(1->3)-[alpha-D-Man-(1->3)-alpha-D-Man-(1->6)]-beta-D-Man-(1->4)-beta-D-GlcNAc-(1->4)-alpha-D-GlcNAc-diphospho-di-trans,poly-cis-dolichol + a di-trans,poly-cis-dolichyl phosphate + H(+) [RHEA:29527]
Member: dolichyl-P-Man:Man7GlcNAc2-PP-dolichol alpha-1,6-mannosyltransferase (EC 2.4.1.260). Genes: PCANC_21242 (A0A2N5SDE6), PCANC_18824 (A0A2N5U548)
  an alpha-D-Man-(1->2)-alpha-D-Man-(1->2)-alpha-D-Man-(1->3)-[alpha-D-Man-(1->2)-alpha-D-Man-(1->3)-alpha-D-Man-(1->6)]-beta-D-Man-(1->4)-beta-D-GlcNAc-(1->4)-alpha-D-GlcNAc-diphospho-di-trans,poly-cis-dolichol + a di-trans,poly-cis-dolichyl beta-D-mannosyl phosphate = an alpha-D-Man-(1->2)-alpha-D-Man-(1->2)-alpha-D-Man-(1->3)-[alpha-D-Man-(1->2)-alpha-D-Man-(1->3)-[alpha-D-Man-(1->6)]-alpha-D-Man-(1->6)]-beta-D-Man-(1->4)-beta-D-GlcNAc-(1->4)-alpha-D-GlcNAc-diphospho-di-trans,poly-cis-dolichol + a di-trans,poly-cis-dolichyl phosphate + H(+) [RHEA:29535]
Member: dolichyl-P-Glc:Glc1Man9GlcNAc2-PP-dolichol alpha-1,3-glucosyltransferase (EC 2.4.1.265). Genes: PCANC_23172 (A0A2N5U0C1), PCANC_27090 (A0A2N5U3U9), PCANC_11131 (A0A2N5V941)
  an alpha-D-Glc-(1->3)-alpha-D-Man-(1->2)-alpha-D-Man-(1->2)-alpha-D-Man-(1->3)-[alpha-D-Man-(1->2)-alpha-D-Man-(1->3)-[alpha-D-Man-(1->2)-alpha-D-Man-(1->6)]-alpha-D-Man-(1->6)]-beta-D-Man-(1->4)-beta-D-GlcNAc-(1->4)-alpha-D-GlcNAc-diphospho-di-trans,poly-cis-dolichol + a di-trans,poly-cis-dolichyl beta-D-glucosyl phosphate = an alpha-D-Glc-(1->3)-alpha-D-Glc-(1->3)-alpha-D-Man-(1->2)-alpha-D-Man-(1->2)-alpha-D-Man-(1->3)-[alpha-D-Man-(1->2)-alpha-D-Man-(1->3)-[alpha-D-Man-(1->2)-alpha-D-Man-(1->6)]-alpha-D-Man-(1->6)]-beta-D-Man-(1->4)-beta-D-GlcNAc-(1->4)-alpha-D-GlcNAc-diphospho-di-trans,poly-cis-dolichol + a di-trans,poly-cis-dolichyl phosphate + H(+) [RHEA:31307]
Member: ditrans,polycis-polyprenyl diphosphate synthase [(2E,6E)-farnesyl diphosphate specific] (EC 2.5.1.87). Genes: PCANC_21551 (A0A2N5S9J2), PCANC_04590 (A0A2N5VQZ1)
  n isopentenyl diphosphate + (2E,6E)-farnesyl diphosphate = a di-trans,poly-cis-polyprenyl diphosphate + n diphosphate [RHEA:53008]
Member: dolichyl-phosphate-mannose--protein mannosyltransferase (EC 2.4.1.109). Genes: PCANC_15412 (A0A2N5SWL8), PCANC_05481 (A0A2N5T6L3), PCANC_19819 (A0A2N5UA07), PCANC_07040 (A0A2N5VZM3), PCANC_00475 (A0A2N5W888)
  a di-trans,poly-cis-dolichyl beta-D-mannosyl phosphate + L-threonyl-[protein] = 3-O-(alpha-D-mannosyl)-L-threonyl-[protein] + a di-trans,poly-cis-dolichyl phosphate + H(+) [RHEA:53396]
  a di-trans,poly-cis-dolichyl beta-D-mannosyl phosphate + L-seryl-[protein] = 3-O-(alpha-D-mannosyl)-L-seryl-[protein] + a di-trans,poly-cis-dolichyl phosphate + H(+) [RHEA:17377]
Other members. Genes: PCANC_25692 (A0A2N5RW56), PCANC_24492 (A0A2N5RYB2), PCANC_22262 (A0A2N5S625), PCANC_22509 (A0A2N5SI51), PCANC_16909 (A0A2N5SNQ0), PCANC_15362 (A0A2N5SS21), PCANC_03611 (A0A2N5SXM6), PCANC_07267 (A0A2N5SZ18), PCANC_08308 (A0A2N5T0P6), PCANC_05050 (A0A2N5T758), PCANC_20094 (A0A2N5TR41), PCANC_19725 (A0A2N5TRN1), PCANC_19491 (A0A2N5U911), PCANC_16066 (A0A2N5UA53), PCANC_06757 (A0A2N5UFD6), PCANC_18284 (A0A2N5UFW9), PCANC_10786 (A0A2N5V4P4), PCANC_19898 (A0A2N5V4X0), PCANC_09775 (A0A2N5VT77), PCANC_06490 (A0A2N5VVX5), PCANC_01605 (A0A2N5W0S9), PCANC_01243 (A0A2N5W3W4)
